Glutathione biosynthesis in Microbotryum intermedium

Class: Sulfur metabolism. Proteins placed by automatic annotation (unreviewed entries).

Sub-pathway: glutathione from L-cysteine and L-glutamate
Step 1 of 2: glutamate--cysteine ligase (EC 6.3.2.2). Genes: BQ2448_1499 (A0A238FA73)
  L-cysteine + L-glutamate + ATP = gamma-L-glutamyl-L-cysteine + ADP + phosphate + H(+) [RHEA:13285]
Step 2 of 2: glutathione synthase (EC 6.3.2.3). Genes: BQ2448_6302 (A0A238FJB3)
  gamma-L-glutamyl-L-cysteine + glycine + ATP = glutathione + ADP + phosphate + H(+) [RHEA:13557]
